Taurine and hypotaurine metabolism - Rathayibacter toxicus WAC3373
KEGG pathway rtc00430
Organism: Rathayibacter toxicus WAC3373 (Prokaryotes > Bacteria > Actinomycetota > Rathayibacter)
Projected from a reference pathway through KEGG orthologs, so not all of it need apply to this organism.
Class: Metabolism > Metabolism of other amino acids

## Phosphate acetyltransferase-acetate kinase pathway, acetyl-CoA => acetate (module M00579, complete in this genome)
(1) Acetyl-CoA <=> Acetyl phosphate. Acetyl-CoA + Orthophosphate <=> CoA + Acetyl phosphate (R00230, EC 2.3.1.8). Catalysed by phosphate acetyltransferase: APU90_07600.
(2) Acetyl phosphate <=> Acetate. ATP + Acetate <=> ADP + Acetyl phosphate (R00315, EC 2.7.2.1). Catalysed by acetate kinase: APU90_07605.

## Further reactions
  L-Alanine <=> Pyruvate. L-Alanine + NAD+ + H2O <=> Pyruvate + Ammonia + NADH + H+ (R00396, EC 1.4.1.1). Catalysed by alanine dehydrogenase: APU90_01635.

## Modules complete in this genome
  Phosphate acetyltransferase-acetate kinase pathway, acetyl-CoA => acetate (M00579)
